Glycerophospholipid metabolism in Spiroplasma mirum ATCC 29335 SMCA
Subsystem of EMBL GEMs Spiroplasma mirum ATCC 29335 SMCA, a genome-scale metabolic model of Spiroplasma mirum ATCC 29335 SMCA. It holds 63 reactions and 6 genes.
The model file names no subsystems; reactions are grouped by the subsystem or pathway that their identifiers have in BiGG, VMH, KEGG or MetaCyc, so a group may be only a fragment of its pathway.

1. 2-acyl-glycerophospho-ethanolamine acyltransferase (n-C14:1)
   2-Acyl-sn-glycero-3-phosphoethanolamine (n-C14:1) + ATP + Tetradecenoate (n-C14:1) → AMP + Phosphatidylethanolamine (ditetradec-7-enoyl, n-C14:1) + Diphosphate  (cytosol)

2. 2-acyl-glycerophospho-ethanolamine acyltransferase (n-C16:0), EC 2.3.1.40
   2-Acyl-sn-glycero-3-phosphoethanolamine (n-C16:0) + ATP + Hexadecanoate (n-C16:0) → AMP + Phosphatidylethanolamine (dihexadecanoyl, n-C16:0) + Diphosphate  (cytosol)

3. 2-acyl-glycerophospho-ethanolamine acyltransferase (n-C18:0), EC 2.3.1.40
   2-Acyl-sn-glycero-3-phosphoethanolamine (n-C18:0) + ATP + Octadecanoate (n-C18:0) → AMP + Phosphatidylethanolamine (dioctadecanoyl, n-C18:0) + Diphosphate  (cytosol)

4. 2-acyl-glycerophospho-glycerol acyltransferase (n-C16:0)
   2-Acyl-sn-glycero-3-phosphoglycerol (n-C16:0) + ATP + Hexadecanoate (n-C16:0) → AMP + Phosphatidylglycerol (dihexadecanoyl, n-C16:0) + Diphosphate  (cytosol)

5. 2-acyl-glycerophospho-glycerol acyltransferase (n-C18:0)
   2-Acyl-sn-glycero-3-phosphoglycerol (n-C18:0) + ATP + Octadecanoate (n-C18:0) → AMP + Phosphatidylglycerol (dioctadecanoyl, n-C18:0) + Diphosphate  (cytosol)

6. Diacylglycerol kinase (n-C14:0)
   1,2-Diacyl-sn-glycerol (ditetradecanoyl, n-C14:0) + ATP → ADP + H+ + 1,2-ditetradecanoyl-sn-glycerol 3-phosphate  (cytosol)

7. CDP-diacylglycerol synthetase (n-C14:0), EC 2.7.7.41
   CTP + H+ + 1,2-ditetradecanoyl-sn-glycerol 3-phosphate → CDP-1,2-ditetradecanoylglycerol + Diphosphate  (cytosol)
   Genes: WP_025317579.1

8. Phosphatidylglycerol synthase (n-C14:0)
   CDP-1,2-ditetradecanoylglycerol + Glycerol 3-phosphate → CMP + H+ + Phosphatidylglycerophosphate (ditetradecanoyl, n-C14:0)  (cytosol)
   Genes: WP_025317643.1

9. Lysophospholipase L2 (2-acylglycerophosphotidate, n-C18:1)
   2-octadec-11-enoyl-sn-glycerol 3-phosphate + H2O → Glycerol 3-phosphate + 2 H+ + Octadecenoate (n-C18:1)  (cytosol)

10. Glycerol-3-phosphate acyltransferase (C12:0), EC 2.3.1.15
   Dodecanoyl-ACP (n-C12:0ACP) + Glycerol 3-phosphate → 1-dodecanoyl-sn-glycerol 3-phosphate + Acyl carrier protein  (cytosol)
   Genes: WP_025316988.1

11. 1-tetradecanoyl-sn-glycerol 3-phosphate O-acyltransferase (n-C12:0), EC 2.3.1.51
   1-dodecanoyl-sn-glycerol 3-phosphate + Dodecanoyl-ACP (n-C12:0ACP) → Acyl carrier protein + 1,2-didodecanoyl-sn-glycerol 3-phosphate  (cytosol)
   Genes: WP_025317231.1

12. CDP-diacylglycerol synthetase (n-C12:0), EC 2.7.7.41
   CTP + H+ + 1,2-didodecanoyl-sn-glycerol 3-phosphate → CDP-1,2-didodecanoylglycerol + Diphosphate  (cytosol)
   Genes: WP_025317579.1

13. Phosphatidylglycerol synthase (n-C12:0), EC 2.7.8.5
   CDP-1,2-didodecanoylglycerol + Glycerol 3-phosphate → CMP + H+ + Phosphatidylglycerophosphate (didodecanoyl, n-C12:0)  (cytosol)
   Genes: WP_025317643.1

14. Glycerol-3-phosphate acyltransferase (C14:0), EC 2.3.1.15
   Glycerol 3-phosphate + Myristoyl-ACP (n-C14:0ACP) → 1-tetradecanoyl-sn-glycerol 3-phosphate + Acyl carrier protein  (cytosol)
   Genes: WP_025316988.1

15. 1-tetradecanoyl-sn-glycerol 3-phosphate O-acyltransferase (n-C14:0), EC 2.3.1.51
   1-tetradecanoyl-sn-glycerol 3-phosphate + Myristoyl-ACP (n-C14:0ACP) → Acyl carrier protein + 1,2-ditetradecanoyl-sn-glycerol 3-phosphate  (cytosol)
   Genes: WP_025317231.1

16. Glycerol-3-phosphate acyltransferase (C16:0), EC 2.3.1.15
   Glycerol 3-phosphate + Palmitoyl-ACP (n-C16:0ACP) → 1-hexadecanoyl-sn-glycerol 3-phosphate + Acyl carrier protein  (cytosol)
   Genes: WP_025316988.1 or WP_025317355.1

17. 1-hexadecanoyl-sn-glycerol 3-phosphate O-acyltransferase (n-C16:0), EC 2.3.1.51
   1-hexadecanoyl-sn-glycerol 3-phosphate + Palmitoyl-ACP (n-C16:0ACP) → Acyl carrier protein + 1,2-dihexadecanoyl-sn-glycerol 3-phosphate  (cytosol)
   Genes: WP_025317231.1

18. CDP-diacylglycerol synthetase (n-C16:0), EC 2.7.7.41
   CTP + H+ + 1,2-dihexadecanoyl-sn-glycerol 3-phosphate → CDP-1,2-dihexadecanoylglycerol + Diphosphate  (cytosol)
   Genes: WP_025317579.1

19. Phosphatidylglycerol synthase (n-C16:0), EC 2.7.8.5
   CDP-1,2-dihexadecanoylglycerol + Glycerol 3-phosphate → CMP + H+ + Phosphatidylglycerophosphate (dihexadecanoyl, n-C16:0)  (cytosol)
   Genes: WP_025317643.1

20. Glycerol-3-phosphate acyltransferase (C16:1), EC 2.3.1.15
   Glycerol 3-phosphate + Cis-hexadec-9-enoyl-[acyl-carrier protein] (n-C16:1) → 1-hexadec-9-enoyl-sn-glycerol 3-phosphate + Acyl carrier protein  (cytosol)
   Genes: WP_025316988.1 or WP_025317355.1

21. 1-hexadec-7-enoyl-sn-glycerol 3-phosphate O-acyltransferase (n-C16:1), EC 2.3.1.51
   1-hexadec-9-enoyl-sn-glycerol 3-phosphate + Cis-hexadec-9-enoyl-[acyl-carrier protein] (n-C16:1) → Acyl carrier protein + 1,2-dihexadec-9-enoyl-sn-glycerol 3-phosphate  (cytosol)
   Genes: WP_025317231.1

22. CDP-diacylglycerol synthetase (n-C16:1), EC 2.7.7.41
   CTP + H+ + 1,2-dihexadec-9-enoyl-sn-glycerol 3-phosphate → CDP-1,2-dihexadec-9-enoylglycerol + Diphosphate  (cytosol)
   Genes: WP_025317579.1

23. Phosphatidylserine syntase (n-C16:1), EC 2.7.8.8
   CDP-1,2-dihexadec-9-enoylglycerol + L-Serine → CMP + H+ + Phosphatidylserine (dihexadec-9-enoyl, n-C16:1)  (cytosol)

24. Phosphatidylserine decarboxylase (n-C16:1), EC 4.1.1.65
   H+ + Phosphatidylserine (dihexadec-9-enoyl, n-C16:1) → CO2 + Phosphatidylethanolamine (dihexadec-9enoyl, n-C16:1)  (cytosol)

25. Glycerol-3-phosphate acyltransferase (C18:0), EC 2.3.1.15
   Glycerol 3-phosphate + Octadecanoyl-ACP (n-C18:0ACP) → 1-octadecanoyl-sn-glycerol 3-phosphate + Acyl carrier protein  (cytosol)
   Genes: WP_025316988.1 or WP_025317355.1

26. 1-octadecanoyl-sn-glycerol 3-phosphate O-acyltransferase (n-C18:0), EC 2.3.1.51
   1-octadecanoyl-sn-glycerol 3-phosphate + Octadecanoyl-ACP (n-C18:0ACP) → Acyl carrier protein + 1,2-dioctadecanoyl-sn-glycerol 3-phosphate  (cytosol)
   Genes: WP_025317231.1

27. CDP-diacylglycerol synthetase (n-C18:0), EC 2.7.7.41
   CTP + H+ + 1,2-dioctadecanoyl-sn-glycerol 3-phosphate → CDP-1,2-dioctadecanoylglycerol + Diphosphate  (cytosol)
   Genes: WP_025317579.1

28. Phosphatidylglycerol synthase (n-C18:0), EC 2.7.8.5
   CDP-1,2-dioctadecanoylglycerol + Glycerol 3-phosphate → CMP + H+ + Phosphatidylglycerophosphate (dioctadecanoyl, n-C18:0)  (cytosol)
   Genes: WP_025317643.1

29. Glycerol-3-phosphate acyltransferase (C18:1), EC 2.3.1.15
   Glycerol 3-phosphate + Cis-octadec-11-enoyl-[acyl-carrier protein] (n-C18:1) → 1-octadec-11-enoyl-sn-glycerol 3-phosphate + Acyl carrier protein  (cytosol)
   Genes: WP_025316988.1 or WP_025317355.1

30. 1-octadec-7-enoyl-sn-glycerol 3-phosphate O-acyltransferase (n-C18:1), EC 2.3.1.51
   1-octadec-11-enoyl-sn-glycerol 3-phosphate + Cis-octadec-11-enoyl-[acyl-carrier protein] (n-C18:1) → Acyl carrier protein + 1,2-dioctadec-11-enoyl-sn-glycerol 3-phosphate  (cytosol)
   Genes: WP_025317231.1

31. Glycerol-3-phosphate dehydrogenase (NAD), EC 1.1.1.94
   Glycerol 3-phosphate + NAD+ ⇌ Dihydroxyacetone phosphate + H+ + NADH  (cytosol)
   Genes: WP_025317174.1

32. 2-acyl-glycerophospho-ethanolamine acyltransferase (n-C18:1)
   2-Acyl-sn-glycero-3-phosphoethanolamine (n-C18:1) + ATP + Octadecenoate (n-C18:1) → AMP + Phosphatidylethanolamine (dioctadec-11-enoyl, n-C18:1) + Diphosphate  (cytosol)

33. Lysophospholipase L2 (2-acylglycerophosphoethanolamine, n-C16:1)
   2-Acyl-sn-glycero-3-phosphoethanolamine (n-C16:1) + H2O → Sn-Glycero-3-phosphoethanolamine + H+ + Hexadecenoate (n-C16:1)  (cytosol)

34. Glycerophosphodiester phosphodiesterase (Glycerophosphoethanolamine), EC 3.1.4.46
   Sn-Glycero-3-phosphoethanolamine + H2O → Ethanolamine + Glycerol 3-phosphate + H+  (cytosol)

35. Lysophospholipase L2 (2-acylglycerophosphoglycerol, n-C12:0)
   2-Acyl-sn-glycero-3-phosphoglycerol (n-C12:0) + H2O → Dodecanoate (n-C12:0) + Glycerophosphoglycerol + H+  (cytosol)

36. 2-acyl-glycerophospho-ethanolamine acyltransferase (n-C12:0)
   2-Acyl-sn-glycero-3-phosphoethanolamine (n-C12:0) + ATP + Dodecanoate (n-C12:0) → AMP + Phosphatidylethanolamine (didodecanoyl, n-C12:0) + Diphosphate  (cytosol)

37. 2-acyl-glycerophospho-glycerol acyltransferase (n-C12:0)
   2-Acyl-sn-glycero-3-phosphoglycerol (n-C12:0) + ATP + Dodecanoate (n-C12:0) → AMP + Phosphatidylglycerol (didodecanoyl, n-C12:0) + Diphosphate  (cytosol)

38. Glycerophosphodiester phosphodiesterase (Glycerophosphoglycerol), EC 3.1.4.46
   Glycerophosphoglycerol + H2O → Glycerol + Glycerol 3-phosphate + H+  (cytosol)

39. Lysophospholipase L2 (2-acylglycerophosphoglycerol, n-C14:0)
   2-Acyl-sn-glycero-3-phosphoglycerol (n-C14:0) + H2O → Glycerophosphoglycerol + H+ + Tetradecanoate (n-C14:0)  (cytosol)

40. 2-acyl-glycerophospho-ethanolamine acyltransferase (n-C14:0)
   2-Acyl-sn-glycero-3-phosphoethanolamine (n-C14:0) + ATP + Tetradecanoate (n-C14:0) → AMP + Phosphatidylethanolamine (ditetradecanoyl, n-C14:0) + Diphosphate  (cytosol)

41. 2-acyl-glycerophospho-glycerol acyltransferase (n-C14:0)
   2-Acyl-sn-glycero-3-phosphoglycerol (n-C14:0) + ATP + Tetradecanoate (n-C14:0) → AMP + Phosphatidylglycerol (ditetradecanoyl, n-C14:0) + Diphosphate  (cytosol)

42. Phosphatidate phosphatase (periplasmic, n-C14:0)
   H2O + 1,2-ditetradecanoyl-sn-glycerol 3-phosphate → 1,2-Diacyl-sn-glycerol (ditetradecanoyl, n-C14:0) + Phosphate  (periplasm)

43. Phosphatidylglycerol phosphate phosphatase (periplasm, n-C14:0), EC 3.1.3.27
   H2O + Phosphatidylglycerophosphate (didodecanoyl, n-C12:0) → Phosphatidylglycerol (didodecanoyl, n-C12:0) + Phosphate  (periplasm)

44. Phospholipase A1 (phosphatidylglycerol, n-C12:0) (periplasm)
   H2O + Phosphatidylglycerol (didodecanoyl, n-C12:0) → 2-Acyl-sn-glycero-3-phosphoglycerol (n-C12:0) + Dodecanoate (n-C12:0) + H+  (periplasm)

45. Phosphatidylglycerol phosphate phosphatase (periplasm, n-C14:0)
   H2O + Phosphatidylglycerophosphate (ditetradecanoyl, n-C14:0) → Phosphatidylglycerol (ditetradecanoyl, n-C14:0) + Phosphate  (periplasm)

46. Phospholipase A1 (phosphatidylglycerol, n-C14:0) (periplasm)
   H2O + Phosphatidylglycerol (ditetradecanoyl, n-C14:0) → 2-Acyl-sn-glycero-3-phosphoglycerol (n-C14:0) + H+ + Tetradecanoate (n-C14:0)  (periplasm)

47. Phosphatidylglycerol phosphate phosphatase (periplasm, n-C16:0), EC 3.1.3.27
   H2O + Phosphatidylglycerophosphate (dihexadecanoyl, n-C16:0) → Phosphatidylglycerol (dihexadecanoyl, n-C16:0) + Phosphate  (periplasm)

48. Phospholipase A1 (phosphatidylglycerol, n-C16:0) (periplasm)
   H2O + Phosphatidylglycerol (dihexadecanoyl, n-C16:0) → 2-Acyl-sn-glycero-3-phosphoglycerol (n-C16:0) + H+ + Hexadecanoate (n-C16:0)  (periplasm)

49. Phospholipase A2 (phosphatidylglycerol, n-C16:0) (periplasm)
   H2O + Phosphatidylglycerol (dihexadecanoyl, n-C16:0) → 1-Acyl-sn-glycero-3-phosphoglycerol (n-C16:0) + H+ + Hexadecanoate (n-C16:0)  (periplasm)

50. Lysophospholipase L1 (2-acylglycerophosphoglycerol, n-C16:0) (periplasm)
   1-Acyl-sn-glycero-3-phosphoglycerol (n-C16:0) + H2O → Glycerophosphoglycerol + H+ + Hexadecanoate (n-C16:0)  (periplasm)

51. Glycerophosphodiester phosphodiesterase (Glycerophosphoglycerol), EC 3.1.4.46
   Glycerophosphoglycerol + H2O → Glycerol + Glycerol 3-phosphate + H+  (periplasm)

52. Phosphatidylglycerol phosphate phosphatase (periplasm, n-C18:0), EC 3.1.3.27
   H2O + Phosphatidylglycerophosphate (dioctadecanoyl, n-C18:0) → Phosphatidylglycerol (dioctadecanoyl, n-C18:0) + Phosphate  (periplasm)

53. Phospholipase A1 (phosphatidylglycerol, n-C18:0) (periplasm)
   H2O + Phosphatidylglycerol (dioctadecanoyl, n-C18:0) → 2-Acyl-sn-glycero-3-phosphoglycerol (n-C18:0) + H+ + Octadecanoate (n-C18:0)  (periplasm)

54. Phospholipase A2 (phosphatidylglycerol, n-C18:0) (periplasm)
   H2O + Phosphatidylglycerol (dioctadecanoyl, n-C18:0) → 1-Acyl-sn-glycero-3-phosphoglycerol (n-C18:0) + H+ + Octadecanoate (n-C18:0)  (periplasm)

55. Lysophospholipase L1 (2-acylglycerophosphoglycerol, n-C18:0) (periplasm)
   1-Acyl-sn-glycero-3-phosphoglycerol (n-C18:0) + H2O → Glycerophosphoglycerol + H+ + Octadecanoate (n-C18:0)  (periplasm)

56. Phospholipase A1 (phosphatidate, n-C18:1) (periplasm)
   H2O + 1,2-dioctadec-11-enoyl-sn-glycerol 3-phosphate → 2-octadec-11-enoyl-sn-glycerol 3-phosphate + Octadecenoate (n-C18:1)  (periplasm)

57. Phospholipase A1 (phosphatidylethanolamine, n-C12:0) (periplasm)
   H2O + Phosphatidylethanolamine (didodecanoyl, n-C12:0) → 2-Acyl-sn-glycero-3-phosphoethanolamine (n-C12:0) + Dodecanoate (n-C12:0) + H+  (periplasm)

58. Phospholipase A1 (phosphatidylethanolamine, n-C14:0) (periplasm)
   H2O + Phosphatidylethanolamine (ditetradecanoyl, n-C14:0) → 2-Acyl-sn-glycero-3-phosphoethanolamine (n-C14:0) + H+ + Tetradecanoate (n-C14:0)  (periplasm)

59. Phospholipase A1 (phosphatidylethanolamine, n-C14:1) (periplasm)
   H2O + Phosphatidylethanolamine (ditetradec-7-enoyl, n-C14:1) → 2-Acyl-sn-glycero-3-phosphoethanolamine (n-C14:1) + H+ + Tetradecenoate (n-C14:1)  (periplasm)

60. Phospholipase A1 (phosphatidylethanolamine, n-C16:0) (periplasm), EC 3.1.1.32
   H2O + Phosphatidylethanolamine (dihexadecanoyl, n-C16:0) → 2-Acyl-sn-glycero-3-phosphoethanolamine (n-C16:0) + H+ + Hexadecanoate (n-C16:0)  (periplasm)

61. Phospholipase A1 (phosphatidylethanolamine, n-C16:1) (periplasm)
   H2O + Phosphatidylethanolamine (dihexadec-9enoyl, n-C16:1) → 2-Acyl-sn-glycero-3-phosphoethanolamine (n-C16:1) + H+ + Hexadecenoate (n-C16:1)  (periplasm)

62. Phospholipase A1 (phosphatidylethanolamine, n-C18:0) (periplasm), EC 3.1.1.32
   H2O + Phosphatidylethanolamine (dioctadecanoyl, n-C18:0) → 2-Acyl-sn-glycero-3-phosphoethanolamine (n-C18:0) + H+ + Octadecanoate (n-C18:0)  (periplasm)

63. Phospholipase A1 (phosphatidylethanolamine, n-C18:1) (periplasm)
   H2O + Phosphatidylethanolamine (dioctadec-11-enoyl, n-C18:1) → 2-Acyl-sn-glycero-3-phosphoethanolamine (n-C18:1) + H+ + Octadecenoate (n-C18:1)  (periplasm)

Genes: WP_025317231.1, WP_025317579.1, WP_025316988.1, WP_025317355.1, WP_025317174.1, WP_025317643.1